Organism: Micromonospora taraxaci. Proteins placed by automatic annotation (unreviewed entries).

Sub-pathway: D-ribose 5-phosphate from beta-D-ribopyranose
Step 2 of 2: ribokinase (EC 2.7.1.15). Genes: rbsK (FHU34_112841, A0A561W0X2), rbsK (FHU34_115660, A0A561W8W5)
  D-ribose + ATP = D-ribose 5-phosphate + ADP + H(+) [RHEA:13697]

Pathway: D-ribose degradation (carbohydrate metabolism) in Micromonospora taraxaci.
